Protein homeostasis > protein repair > protein-L-isoaspartate methyltransferase
Gossypium hirsutum, MapMan bin assignment (PLAZA 5.0)

Identifier: 19.5.1
Parent bin: Protein homeostasis > protein repair

Genes assigned to this bin (6):
Gohir.A03G075600, Gohir.A07G055200, Gohir.A12G186400, Gohir.D03G102300, Gohir.D07G059500, Gohir.D12G189400
